# Arginine and proline metabolism - Aminobacterium colombiense
KEGG pathway aco00330
Organism: Aminobacterium colombiense (Prokaryotes > Bacteria > Synergistota > Aminobacterium)
Derived from the reference map by orthology, which does not show that the pathway is active here.
Class: Metabolism > Amino acid metabolism

Proline biosynthesis, glutamate => proline (module M00015, complete in this genome)
1. L-Glutamate => L-Glutamyl 5-phosphate. ATP + L-Glutamate <=> ADP + L-Glutamyl 5-phosphate (R00239, EC 2.7.2.11). Catalysed by glutamate 5-kinase: Amico_0237.
2. L-Glutamyl 5-phosphate => L-Glutamate 5-semialdehyde. L-Glutamate 5-semialdehyde + Orthophosphate + NADP+ <=> L-Glutamyl 5-phosphate + NADPH + H+ (R03313, EC 1.2.1.41). Catalysed by glutamate-5-semialdehyde dehydrogenase: Amico_0238.
3. L-Glutamate 5-semialdehyde <=> (S)-1-Pyrroline-5-carboxylate. L-Glutamate 5-semialdehyde <=> (S)-1-Pyrroline-5-carboxylate + H2O (R03314). Non-enzymatic.
4. (S)-1-Pyrroline-5-carboxylate <=> L-Proline. L-Proline + NADP+ <=> (S)-1-Pyrroline-5-carboxylate + NADPH + H+ (R01251, EC 1.5.1.2). Catalysed by pyrroline-5-carboxylate reductase: Amico_0783.

Polyamine biosynthesis, arginine => agmatine => putrescine => spermidine (module M00133, partly present)
1. L-Arginine => Agmatine. Reaction R00566. No gene is listed for this step.
2. Agmatine => Putrescine. Reaction R01157. No gene is listed for this step.
3. New starting compound: S-Adenosyl-L-methionine => S-Adenosylmethioninamine. S-Adenosyl-L-methionine + H+ <=> S-Adenosylmethioninamine + CO2 (R00178, EC 4.1.1.50). Catalysed by S-adenosylmethionine decarboxylase: Amico_0568.
4. S-Adenosylmethioninamine + Putrescine => Spermidine. S-Adenosylmethioninamine + Putrescine <=> 5'-Methylthioadenosine + Spermidine (R01920, EC 2.5.1.16). Catalysed by spermidine synthase: Amico_0341.

Further reactions
(S)-1-Pyrroline-5-carboxylate <=> L-Proline. L-Proline + NAD+ <=> (S)-1-Pyrroline-5-carboxylate + NADH + H+ (R01248, EC 1.5.1.2). Catalysed by pyrroline-5-carboxylate reductase: Amico_0783.
L-Ornithine => Putrescine. L-Ornithine <=> Putrescine + CO2 (R00670, EC 4.1.1.17). Catalysed by ornithine decarboxylase: Amico_0342.
Creatinine <=> Creatine. Creatinine + H2O <=> Creatine (R01884, EC 3.5.2.10). Catalysed by creatinine amidohydrolase: Amico_0022.
L-1-Pyrroline-3-hydroxy-5-carboxylate => Hydroxyproline. Hydroxyproline + NAD+ <=> L-1-Pyrroline-3-hydroxy-5-carboxylate + NADH + H+ (R03291, EC 1.5.1.2). Catalysed by pyrroline-5-carboxylate reductase: Amico_0783.
L-1-Pyrroline-3-hydroxy-5-carboxylate => Hydroxyproline. Hydroxyproline + NADP+ <=> L-1-Pyrroline-3-hydroxy-5-carboxylate + NADPH + H+ (R03293, EC 1.5.1.2). Catalysed by pyrroline-5-carboxylate reductase: Amico_0783.
L-erythro-4-Hydroxyglutamate => (4R)-4-Hydroxy-2-oxoglutarate. L-erythro-4-Hydroxyglutamate + 2-Oxoglutarate <=> (4R)-4-Hydroxy-2-oxoglutarate + L-Glutamate (R05052, EC 2.6.1.1). Catalysed by aspartate aminotransferase: Amico_0518, Amico_1183, Amico_0142, Amico_0368, Amico_1603.
(4R)-4-Hydroxy-2-oxoglutarate => Glyoxylate + Pyruvate. (4R)-4-Hydroxy-2-oxoglutarate <=> Pyruvate + Glyoxylate (R00471, EC 4.1.3.16). Catalysed by 4-hydroxy-2-oxoglutarate aldolase: Amico_1829.

Modules complete in this genome
Proline biosynthesis, glutamate => proline (M00015)
